One subsystem of EMBL GEMs Mycobacterium terrae CIP 104321, a genome-scale metabolic model of Mycobacterium terrae CIP 104321: 11 reactions and 10 genes.
The model file names no subsystems; reactions are grouped by the subsystem or pathway that their identifiers have in BiGG, VMH, KEGG or MetaCyc, so a group may be only a fragment of its pathway.

1. Allantoinase, EC 3.5.2.5
   Allantoin + H2O → Allantoate + H+  (cytosol)
   Genes: WP_085260808.1

2. Cyanate aminohydrolase, EC 4.2.1.104
   Cyanate + 3 H+ + Bicarbonate → 2 CO2 + Ammonium  (cytosol)
   Genes: WP_085259805.1

3. Carboxylic acid dissociation
   CO2 + H2O ⇌ Carbonic acid  (cytosol)
   Genes: WP_085261832.1

4. Nitrate reductase (Ubiquinol-8)
   Ubiquinol-8 [cytosol] + Nitrate [periplasm] → Ubiquinone-8 [cytosol] + H2O [periplasm] + Nitrite [periplasm]

5. Nitric oxide dioxygenase, EC 1.14.12.17
   Nicotinamide adenine dinucleotide - reduced + 2 Nitric oxide + 2 O2 → H+ + Nicotinamide adenine dinucleotide + 2 Nitrate  (cytosol)
   Genes: WP_085259209.1 or WP_085260341.1

6. Ferredoxin-nitrate reductase, EC 1.7.7.2
   2 H+ + Nitrate + 2 Reduced ferredoxin → H2O + Nitrite + 2 Oxidized ferredoxin  (cytosol)
   Genes: WP_085260931.1

7. Nitrite reductase (NADH)
   4 H+ + 3 Nicotinamide adenine dinucleotide - reduced + Nitrite → H2O + 3 Nicotinamide adenine dinucleotide + Ammonium hydroxide  (cytosol)
   Genes: WP_085259647.1 and WP_085260636.1 and WP_085260637.1

8. Nitrite reductase (NADPH), EC 1.7.1.4
   4 H+ + 3 Nicotinamide adenine dinucleotide phosphate - reduced + Nitrite → H2O + 3 Nicotinamide adenine dinucleotide phosphate + Ammonium hydroxide  (cytosol)
   Genes: WP_085259647.1 and WP_085260636.1 and WP_085260637.1

9. Nitric oxide dioxygenase, EC 1.14.12.17
   Nicotinamide adenine dinucleotide phosphate - reduced + 2 Nitric oxide + 2 O2 → H+ + Nicotinamide adenine dinucleotide phosphate + 2 Nitrate  (cytosol)
   Genes: WP_085259209.1 or WP_085260341.1

10. Nitric Oxide reductase (cytochrome b) periplasmic
   Menaquinol 8 [cytosol] + 2 Nitric oxide [periplasm] → Menaquinone 8 [cytosol] + H2O [periplasm] + Nitrous oxide [periplasm]
   Genes: WP_085259077.1

11. Ureidoglycolate hydrolase, EC 3.5.3.19
   2 H+ + H2O + (-)-Ureidoglycolate → CO2 + Glyoxylate + 2 Ammonium  (cytosol)

Subsystem: Nitrogen metabolism